Organism: Colletotrichum plurivorum. Proteins placed by automatic annotation (unreviewed entries).

Other members. Genes: CPLU01_08466 (A0A8H6NCQ3), CPLU01_07175 (A0A8H6NFA4)

Pathway: glycerol degradation via glycerol kinase pathway (polyol metabolism) in Colletotrichum plurivorum.
